Phosphatidylethanolamine biosynthesis in Eurystomus gularis

Class: Phospholipid metabolism. Proteins placed by automatic annotation (unreviewed entries).

Other members. Genes: Pcyt2 (EURGUL_R13613, A0A7L4DF75), Pisd (EURGUL_R06029, A0A7L4DFW1)
